Pyruvate fermentation to lactate in Agromyces seonyuensis

Class: Fermentation. Proteins placed by automatic annotation (unreviewed entries).

Sub-pathway: (S)-lactate from pyruvate
Step 1 of 1: L-lactate dehydrogenase (EC 1.1.1.27). Genes: ldh (GB864_09270, A0A6I4P5L3)
  (S)-lactate + NAD(+) = pyruvate + NADH + H(+) [RHEA:23444]
